Protein glycosylation in Amycolatopsis endophytica

Class: Protein modification. Proteins placed by automatic annotation (unreviewed entries).

Other members. Genes: HNR02_002732 (A0A853B311)
